MapMan bin: Protein modification > phosphorylation > CAMK protein kinase superfamily > SNF1-related protein kinase (SnRK3)
Species: Tripterygium wilfordii
Database: MapMan bin assignment (PLAZA 5.0)
Identifier: 18.4.5.3
Parent bin: Protein modification > phosphorylation > CAMK protein kinase superfamily

Genes assigned to this bin (27):
TWI09G0160 TWI23G0448 TWI31G0713 TWI32G0512 TWI34G0239 TWI34G0857 TWI34G1544 TWI34G1820 TWI38G0267 TWI38G2320 TWI53G0133 TWI53G0236 TWI53G1774 TWI53G2151 TWI56G1434 TWI59G1241 TWI63G0839 TWI63G1194 TWI63G1508 TWI63G1757 TWI63G1841 TWI73G0251 TWI74G0130 TWI75G0868 TWI79G0332
TWI79G0561 TWI79G0838
